Aliivibrio_sp__A10_bc56__testmultiplegenomes_RAST_fbamodel_SEED_model (TheMEMOLab/SalmonMicrobialGenomeAtlas_SMGA): genome-scale metabolic model of Aliivibrio sp.
File Aliivibrio_sp._A10_bc56__testmultiplegenomes.RAST.fbamodel.sbml in the GitHub repository TheMEMOLab/SalmonMicrobialGenomeAtlas_SMGA.

The model has 1374 reactions, 1341 metabolites and 1007 genes. Metabolites by compartment: cytosol_0 1093, extracellular_0 248.
The model file names no subsystems; reactions are grouped by the subsystem or pathway that their identifiers have in BiGG, VMH, KEGG or MetaCyc, so a group may be only a fragment of its pathway.

Subsystems (reactions, genes):
- Reactions with no subsystem: 316, 246
- Transport: 145, 222
- Exchange and demand reactions: 127, 0
- Purine metabolism: 77, 69
- Pyrimidine metabolism: 64, 36
- Fatty acid biosynthesis: 35, 22
- Glycine, serine and threonine metabolism: 29, 39
- Arginine and proline metabolism: 27, 44
- Porphyrin and chlorophyll metabolism: 23, 15
- Lipopolysaccharide biosynthesis: 21, 24
- Alanine, aspartate and glutamate metabolism: 20, 28
- Phenylalanine, tyrosine and tryptophan biosynthesis: 20, 18
- Fatty acid elongation: 19, 7
- Glycolysis / Gluconeogenesis: 17, 28
- Pentose phosphate pathway: 17, 19
- Amino sugar and nucleotide sugar metabolism: 17, 23
- Ubiquinone and other terpenoid-quinone biosynthesis: 17, 17
- Cysteine and methionine metabolism: 16, 13
- Histidine metabolism: 15, 14
- Nicotinate and nicotinamide metabolism: 14, 20
- Folate biosynthesis: 14, 14
- Vitamin B6 metabolism: 12, 9
- Pantothenate and CoA biosynthesis: 12, 9
- Lysine biosynthesis: 12, 8
- Terpenoid backbone biosynthesis: 12, 10
- Citrate cycle (TCA cycle): 11, 9
- Pyruvate metabolism: 11, 11
- Galactose metabolism: 11, 15
- Valine, leucine and isoleucine biosynthesis: 11, 11
- Thiamine metabolism: 10, 10
- Riboflavin metabolism: 9, 8
- Fatty Acid Degradation: 9, 7
- Glyoxylate and dicarboxylate metabolism: 9, 11
- Pentose and glucuronate interconversions: 9, 8
- One carbon pool by folate: 9, 7
- Starch and sucrose metabolism: 8, 6
- biotin biosynthesis I: 8, 11
- Methane metabolism: 7, 9
- Nitrogen metabolism: 7, 11
- Biotin metabolism: 7, 6
- Peptidoglycan biosynthesis: 7, 5
- Propanoate metabolism: 6, 10
- molybdenum cofactor biosynthesis: 6, 7
- Glycerophospholipid metabolism: 5, 5
- Glutathione metabolism: 5, 12
- superpathway of chorismate metabolism: 5, 4
- Streptomycin biosynthesis: 5, 1
- Phenylalanine metabolism: 4, 11
- Lysine degradation: 4, 4
- Fructose and mannose metabolism: 4, 4
- Valine, leucine and isoleucine degradation: 4, 5
- Carbon fixation in photosynthetic organisms: 3, 4
- Glycerolipid metabolism: 3, 8
- Sulfur metabolism: 3, 7
- D-Glutamine and D-glutamate metabolism: 3, 3
- glycerol-3-phosphate to cytochrome bo oxidase electron transfer: 2, 4
- Taurine and hypotaurine metabolism: 2, 3
- Carbon fixation pathways in prokaryotes: 2, 5
- aerobic respiration I (cytochrome c): 2, 10
- Lipid A-core biosynthesis (E. coli K-12): 2, 2
- Inositol phosphate metabolism: 2, 1
- Tryptophan metabolism: 2, 1
- adenosylcobalamin biosynthesis II (aerobic): 2, 1
- D-Alanine metabolism: 2, 3
- long-chain fatty acid activation: 2, 4
- beta-Alanine metabolism: 2, 3
- thiazole biosynthesis II (aerobic bacteria): 2, 2
- bis(guanylyl molybdenum cofactor) biosynthesis: 2, 1
- (aminomethyl)phosphonate degradation: 1, 1
- glycerol degradation I: 1, 1
- 1,3-propanediol biosynthesis (engineered): 1, 1
- superoxide radicals degradation: 1, 1
- ATP biosynthesis: 1, 9
- superpathway of methylglyoxal degradation: 1, 1
- sedoheptulose bisphosphate bypass: 1, 1
- pentose phosphate pathway (oxidative branch) I: 1, 1
- methanogenesis from H2 and CO2: 1, 2
- Biosynthesis of siderophore group nonribosomal peptides: 1, 4
- S-adenosyl-L-methionine cycle I: 1, 1
- superpathway of (Kdo)2-lipid A biosynthesis: 1, 1
- 2-deoxy-D-glucose 6-phosphate degradation: 1, 1
- spermine and spermidine degradation I: 1, 1
- sporopollenin precursors biosynthesis: 1, 1
- Cyanoamino acid metabolism: 1, 1
- L-lysine biosynthesis I: 1, 1
- superpathway of phospholipid biosynthesis I (bacteria): 1, 1
- Tyrosine metabolism: 1, 1
- rubber biosynthesis: 1, 1
- glycerol degradation V: 1, 1
- formaldehyde oxidation II (glutathione-dependent): 1, 2
- heterolactic fermentation: 1, 1
- Butanoate metabolism: 1, 4
- Biosynthesis of unsaturated fatty acids: 1, 1
- ophiobolin F biosynthesis: 1, 1
- enterobacterial common antigen biosynthesis: 1, 1
- L-ascorbate degradation I (bacterial, anaerobic): 1, 1
- Aminobenzoate degradation: 1, 2
- superpathway of histidine, purine, and pyrimidine biosynthesis: 1, 1
- 9-decynoate biosynthesis: 1, 4
- superpathway of purine nucleotides de novo biosynthesis II: 1, 1
- thiamine diphosphate biosynthesis I (E. coli): 1, 2
- base-degraded thiamine salvage: 1, 2
- L-lysine degradation VII: 1, 0
- prenylated FMNH2 biosynthesis: 1, 1
- biotin biosynthesis II: 1, 1
- thiazole biosynthesis I (facultative anaerobic bacteria): 1, 1
- guanylyl molybdenum cofactor biosynthesis: 1, 1
- pyruvate fermentation to acetate and lactate I: 1, 4
- S-methyl-5'-thioadenosine degradation III: 1, 2
- bis(tungstenpterin) cofactor biosynthesis: 1, 3
- methylerythritol phosphate pathway I: 1, 1
- UDP-N-acetyl-beta-L-fucosamine biosynthesis: 1, 1
- lipoate biosynthesis and incorporation III (Bacillus): 1, 1
- glycogen degradation I: 1, 1
- iron reduction and absorption: 1, 0

Biomass reaction GramNegativeBiomass auto biomass: 40.1102 ATP + 0.0250106 Peptidoglycan polymer (n subunits) + 0.200831 L-Asparagine + 0.00280616 Mn2+ + 0.00280616 Zn2+ + 0.00280616 2-Demethylmenaquinone 8 + 0.246697 L-Arginine + 0.0841036 CTP + 0.0311453 phosphatidylethanolamine dioctadecanoyl + 0.00280616 Pyridoxal phosphate + 0.0195795 dATP + 0.00280616 Cl- + 0.0908319 UTP + 0.211073 L-Threonine + 0.0250106 Bactoprenyl diphosphate + 0.00280616 S-Adenosyl-L-methionine + 0.00280616 K+ + 0.200831 L-Aspartate + 0.0761465 L-Cysteine + 0.00280616 Spermidine + 0.00280616 Heme + 0.00280616 CoA + 0.0250106 core oligosaccharide lipid A + 0.352233 L-Valine + 0.00280616 Ca2+ + 0.179456 L-Serine + 0.00280616 TPP + 0.0472019 L-Tryptophan + 0.154519 L-Phenylalanine + 0.00280616 NADP + 0.00280616 fe3 + 0.00280616 Menaquinone 8 + 0.0792636 L-Histidine + 0.0311453 Stearoylcardiolipin (B. subtilis) + 0.219088 L-Glutamine + 0.127801 L-Methionine + 0.241799 L-Isoleucine + 0.375389 L-Leucine + 0.00280616 Fe2+ + 0.00280616 Siroheme + 0.00280616 Cu2+ + 0.00280616 BIOT + RNA transcription + 0.00280616 5-Methyltetrahydrofolate + 0.00280616 FAD + 0.00280616 GSH + 0.00280616 UDP-N-acetylglucosamine + 0.00280616 Co2+ + 0.427934 L-Alanine + 0.00280616 10-Formyltetrahydrofolate + 0.0311453 Phosphatidylglycerol dioctadecanoyl + 0.135407 GTP + 0.00280616 FMN + 0.184355 L-Proline + Protein biosynthesis + 0.00280616 ACP + 35.5403 H2O + 0.00280616 Ubiquinone-8 + 0.00280616 Tetrahydrofolate + 0.285438 L-Lysine + 0.0124655 dCTP + 0.0124655 dGTP + 0.00280616 Putrescine + 0.0195795 TTP + 0.00280616 Mg + 0.00280616 Sulfate + 0.00280616 Calomide + 0.120677 L-Tyrosine + DNA replication + 0.219088 L-Glutamate + 0.50987 Glycine + 0.00280616 Riboflavin + 0.00280616 NAD => 0.00280616 Dimethylbenzimidazole + 0.00280616 apo-ACP + 0.00280616 Cobinamide + 0.484608 PPi + 40 H+ + 40 ADP + 39.9972 Phosphate + 0.0250106 Peptidoglycan polymer (n-1 subunits) + Biomass